Organism: Mus musculus (translated from human by orthology)

Regulation collected from pathway and interaction resources:
1. Map3k1 acts on [this gene product] [PhosphoPoint, SPIKE; PMID 14743216, 17145710]
2. Map3k14 (Mitogen-activated protein kinase kinase kinase 14) acts on [this gene product] [PhosphoPoint, SPIKE; PMID 14743216, 17145710]
3. Signalling regulators without a cited paper, each activates [this gene product]: Eif1, Eif1a, Eif1ax, Eif2s2, Eif5, Eif5b, Eif6, Rps6kb1 [Wang]
4. Ar (Androgen receptor) regulates transcription of [this gene product] [HTRIdb; PMID 20610535]
5. Transcription factors without a cited paper, each regulates transcription of [this gene product]: E2f4 [PAZAR, RegNetwork, TRED, DoRothEA confidence A]
6. Binding partners, no direction known: Hnrnph3 [HPRD, SPIKE; PMID 16169070]; Mcm2 [HPRD, SPIKE; PMID 16169070]; Rps11 [HINT, Wang; PMID 23636399, 25901680, 26155016, 27665925, 28723557, 28732596, 29143818, 29401259, 29875412, 31080011, 31160784, 32268098, 32680882, 32687489, 32744497, 32883864, 32908316, 32995777, 33009412, 33208940, 33289941, 33908345, 34516797, 35271311, 35489072, 35732735, 36259929, 36321656, 36951107, 37020024, 37733586, 37802027, 37992713, 38227611, 38287194, 38641729, 6188845]; Rps16 [HINT, Wang; PMID 35271311, 6188845]; Rps2 [HINT, Wang; PMID 31160784, 6188845]; Rps24 [HINT, Wang; PMID 23636399, 25901680, 26155016, 27665925, 28723557, 28732596, 29143818, 29401259, 29875412, 31080011, 31160784, 32268098, 32680882, 32687489, 32744497, 32883864, 32908316, 32995777, 33009412, 33208940, 33289941, 33908345, 34516797, 35489072, 35732735, 36259929, 36302773, 36321656, 36951107, 37020024, 37733586, 37802027, 37992713, 38227611, 38287194, 38641729]; Rps6 [HINT, Wang; PMID 23636399, 25901680, 26155016, 27665925, 28723557, 28732596, 29143818, 29401259, 29875412, 31080011, 31160784, 32268098, 32680882, 32687489, 32744497, 32883864, 32908316, 32995777, 33009412, 33208940, 33289941, 33908345, 34516797, 35489072, 35732735, 36259929, 36302773, 36321656, 36951107, 37020024, 37733586, 37802027, 37992713, 38227611, 38287194, 38641729, 6188845]; Rps8 [HINT, Wang; PMID 23636399, 29401259, 6188845]; Rps9 [HINT, Wang; PMID 23636399, 25901680, 26155016, 27665925, 28723557, 28732596, 29143818, 29401259, 29875412, 31080011, 31160784, 32268098, 32680882, 32687489, 32744497, 32883864, 32908316, 32995777, 33009412, 33208940, 33289941, 33908345, 34516797, 35489072, 35732735, 36259929, 36321656, 36951107, 37020024, 37733586, 37802027, 37992713, 38227611, 38287194, 38641729, 6188845]

Target: Rps4x
Identifier: P62702
Protein name: Small ribosomal subunit protein eS4